54006.4 (emmamglass/ProbioticsAndWomensHealth): One carbon pool by folate
Organism: Aedoeadaptatus ivorii
17 reactions and 10 genes.
The model file names no subsystems; reactions are grouped by the subsystem or pathway that their identifiers have in BiGG, VMH, KEGG or MetaCyc, so a group may be only a fragment of its pathway.
Gene identifiers with a prefix, such as acf:AciM339_1462, appear to be sequence matches in KEGG and can belong to other species.

1. 5-Formyltetrahydrofolate:L-glutamate N-formiminotransferase (rxn02283_c), EC 2.1.2.5
   5-Formyltetrahydrofolate + L-Glutamate => Tetrahydrofolate + N-Formyl-L-glutamate + H+  (cytosol)
   Genes: acf:AciM339_1462

2. 5,6,7,8-Tetrahydrofolate:Nadp+ Oxidoreductase (rxn12649_c), EC 1.5.1.3
   Folate + 2 NADPH + 2 H+ <=> 2 NADP + Tetrahydrofolate  (cytosol)
   Genes: piv:NCTC13079_01264

3. 5,6,7,8-tetrahydrofolate:NADP+ oxidoreductase (rxn30104_c), EC 1.5.1.3
   NADP + Tetrahydrofolate <=> NADPH + H+ + Dihydrofolate  (cytosol)
   Genes: piv:NCTC13079_01264

4. Dihydrofolate:NAD+ oxidoreductase (rxn01601_c), EC 1.5.1.3
   Dihydrofolate + NAD <=> NADH + H+ + Folate  (cytosol)
   Genes: piv:NCTC13079_01264

5. 5,6,7,8-Tetrahydrofolate:NAD+ oxidoreductase (rxn14120_c), EC 1.5.1.3
   2 NAD + Tetrahydrofolate <=> 2 NADH + 2 H+ + Folate  (cytosol)
   Genes: piv:NCTC13079_01264

6. Dihydrofolate:NADP+ oxidoreductase (rxn01602_c), EC 1.5.1.3
   NADP + Dihydrofolate <=> NADPH + H+ + Folate  (cytosol)
   Genes: piv:NCTC13079_01264

7. 5,6,7,8-Tetrahydrofolate:NAD+ oxidoreductase (rxn32434_c), EC 1.5.1.3
   NADH + H+ + Dihydrofolate <=> NAD + Tetrahydrofolate  (cytosol)
   Genes: piv:NCTC13079_01264

8. N2-Formyl-N1-(5-phospho-D-ribosyl)glycinamide formyltransferase (rxn35343_c), EC 2.1.2.2
   2 H+ + Tetrahydrofolate + N-Formyl-GAR <=> GAR + H2O + 5-10-Methenyltetrahydrofolate  (cytosol)
   Genes: piv:NCTC13079_01291

9. 5-Formiminotetrahydrofolate ammonia-lyase (cyclizing) (rxn01654_c), EC 4.3.1.4
   5-Formiminotetrahydrofolate + 2 H+ <=> 5-10-Methenyltetrahydrofolate + NH3  (cytosol)
   Genes: acf:AciM339_1462

10. Methenyltetrahydrofolate Cyclohydrolase (rxn35246_c), EC 3.5.4.9
   10-Formyltetrahydrofolate + H+ <=> H2O + 5-10-Methenyltetrahydrofolate  (cytosol)
   Genes: piv:NCTC13079_00946

11. Methylenetetrahydrofolate Dehydrogenase (Nadp+) (rxn32777_c), EC 1.5.1.5
   NADPH + 5-10-Methenyltetrahydrofolate <=> 5-10-Methylenetetrahydrofolate + NADP  (cytosol)
   Genes: piv:NCTC13079_00946

12. 5-Methyltetrahydrofolate:Nad+ Oxidoreductase (rxn35346_c), EC 1.5.1.20
   NADH + H+ + 5-10-Methylenetetrahydrofolate <=> NAD + 5-Methyltetrahydrofolate  (cytosol)
   Genes: bbar:RHAL1_02630

13. 5,10-methylenetetrahydrofolate reductase (FADH)-(NADP) (rxn31870_c), EC 1.5.1.20
   NADPH + H+ + 5-10-Methylenetetrahydrofolate <=> NADP + 5-Methyltetrahydrofolate  (cytosol)
   Genes: bbar:RHAL1_02630

14. 10-Formyltetrahydrofolate:L-methionyl-tRNA N-formyltransferase (rxn30128_c), EC 2.1.2.9
   L-Methionyl-tRNA + 10-Formyltetrahydrofolate <=> N-Formylmethionyl-tRNA + H+ + Tetrahydrofolate  (cytosol)
   Genes: eat:EAT1b_2867 or piv:NCTC13079_00769

15. Formate--Tetrahydrofolate Ligase (rxn31923_c), EC 6.3.4.3
   ATP + Formate + Tetrahydrofolate <=> ADP + Phosphate + 10-Formyltetrahydrofolate  (cytosol)
   Genes: piv:NCTC13079_00760

16. 5-Formyltetrahydrofolate Cyclo-Ligase (rxn32228_c), EC 6.3.3.2
   ATP + 5-Formyltetrahydrofolate => ADP + Phosphate + 5-10-Methenyltetrahydrofolate  (cytosol)
   Genes: piv:NCTC13079_01023

17. RXN-6321 (rxn24149_c), EC 2.1.2.10
   H+ + 5-Formyltetrahydrofolate => H2O + 5-10-Methenyltetrahydrofolate  (cytosol)
   Genes: keu:S101446_00772